S-adenosyl-L-methionine biosynthesis in Helicobacter apodemus

Class: Amino-acid biosynthesis. Proteins placed by automatic annotation (unreviewed entries).

Sub-pathway: S-adenosyl-L-methionine from L-methionine
Step 1 of 1: methionine adenosyltransferase (EC 2.5.1.6). Genes: metK (LS72_009085, A0A099UAV4)
  L-methionine + ATP + H2O = S-adenosyl-L-methionine + phosphate + diphosphate [RHEA:21080]
